MapMan bin: Protein biosynthesis > ribosome biogenesis > small ribosomal subunit (SSU) > SSU processome > pre-40S ribosomal subunit nuclear assembly > UtpB module > assembly factor (TOZ)
Species: Sorghum bicolor
Database: MapMan bin assignment (PLAZA 5.0)
Identifier: 17.1.3.2.1.3.4
Parent bin: Protein biosynthesis > ribosome biogenesis > small ribosomal subunit (SSU) > SSU processome > pre-40S ribosomal subunit nuclear assembly > UtpB module

Genes assigned to this bin (1):
- LOC8071089 (transducin beta-like protein 3)
